Organism: Oryza sativa Japonica Group
Source: MapMan bin assignment (MapMan store resource 541)

Citrate synthase (1):
LOC4328812

Aconitase (3):
- LOC4331547 (putative aconitate hydratase, cytoplasmic)
- LOC4340833 (putative aconitate hydratase, cytoplasmic)
- LOC9270306 (putative aconitate hydratase, cytoplasmic)

Isocitrate lyase (1):
- LOC4343441 (isocitrate lyase-like)

Malate synthase (1):
LOC9268154

Peroxisomal NAD-dependent malate dehydrogenase (2):
- LOC4334274 (malate dehydrogenase, glyoxysomal-like)
- LOC4352871 (malate dehydrogenase, glyoxysomal-like)

Acetate-malate shunt (2):
- LOC4332592 (acetate--CoA ligase CCL3)
- LOC4332593 (acetate--CoA ligase CCL3)

MapMan bin: Lipid metabolism > fatty acid metabolism > fatty acid degradation > glyoxylate cycle
Identifier: 5.1.9.6
Parent bin: Lipid metabolism > fatty acid metabolism > fatty acid degradation
Child terms with annotated genes: Lipid metabolism > fatty acid metabolism > fatty acid degradation > glyoxylate cycle > citrate synthase (1); Lipid metabolism > fatty acid metabolism > fatty acid degradation > glyoxylate cycle > aconitase (3); Lipid metabolism > fatty acid metabolism > fatty acid degradation > glyoxylate cycle > isocitrate lyase (1); Lipid metabolism > fatty acid metabolism > fatty acid degradation > glyoxylate cycle > malate synthase (1); Lipid metabolism > fatty acid metabolism > fatty acid degradation > glyoxylate cycle > peroxisomal NAD-dependent malate dehydrogenase (2); Lipid metabolism > fatty acid metabolism > fatty acid degradation > glyoxylate cycle > acetate-malate shunt (2)
